A KEGG organism pathway
Organism: Papio anubis (olive baboon) (Eukaryotes > Animals > Mammals > Primates)
The steps and any description are KEGG's general ones. This genome's genes are matched to them by orthology.

Interactions and regulation (reference wiring, genes placed by orthology):
  Nicotine activates CHRNA7, CHRNA4/CHRNB2, CHRNA3/CHRNB4 and CHRNA3/CHRNB2.
  CHRNA4/CHRNB2 activates JAK2.
  JAK2 activates STAT3.
  STAT3 induces expression of IKBKE and CCND1.
  CHRNA7 activates ARRB1/ARRB2 and JAK2.
  ARRB1/ARRB2 activates SRC.
  SRC activates RAF1.
  RAF1 activates RB1.
  RB1 has lost its interaction with E2F1.
  E2F1 induces expression of BIRC5, XIAP/100998457 [XIAP], CDC6 and CDC25A.
  4-(N-Nitrosomethylamino)-1-(3-pyridyl)-1-butanone activates CHRNA7, CHRNA4/CHRNB2, CHRNA3/CHRNB4 and CHRNA3/CHRNB2.
  N'-Nitrosonornicotine activates CHRNA7, CHRNA4/CHRNB2, CHRNA3/CHRNB4 and CHRNA3/CHRNB2.
  Calcium cation activates PIK3CD group (PIK3CD, PIK3CA, PIK3CB, PIK3R1, PIK3R3, PIK3R2) and HRAS/KRAS/NRAS.
  PIK3CD group activates Phosphatidylinositol-3,4,5-trisphosphate.
  Phosphatidylinositol-3,4,5-trisphosphate activates AKT2/AKT3/AKT1.
  AKT2/AKT3/AKT1 activates MTOR, NFKB1/RELA and BIRC5.
  HRAS/KRAS/NRAS activates RAF1.
  RAF1 activates MAP2K1/MAP2K2 by phosphorylation.
  MAP2K1/MAP2K2 activates MAPK3/MAPK1 by phosphorylation.
  MAPK3/MAPK1 activates FOS, JUN, MYC and BCL2.
  Serotonin indirectly activates PRKCA/PRKCB/PRKCG.
  PRKCA/PRKCB/PRKCG activates RAF1.
  Bombesin indirectly activates PRKCA/PRKCB/PRKCG.
  L-Adrenaline activates ADRB1/ADRB2/ADRB3.
  ADRB1/ADRB2/ADRB3 activates 101006785 [GNAS]/103887915 [GNAS] and GNAI3/GNAI2/GNAI1.
  GNAI3/GNAI2/GNAI1 activates PIK3CD group.
  AKT2/AKT3/AKT1 inhibits BAD by phosphorylation.
  101006785 [GNAS]/103887915 [GNAS] activates ADCY1 group (ADCY1, ADCY2, ADCY3, ADCY4, ADCY5, ADCY6, ADCY7, ADCY8, ADCY9).
  ADCY1 group activates 3',5'-Cyclic AMP.
  3',5'-Cyclic AMP activates PRKACA/PRKACB/PRKACG.
  PRKACA/PRKACB/PRKACG activates ATF2 group (ATF2, ATF4, CREB3L2, CREB3L3, CREB3L1, CREB3L4, CREB3, CREB5) by phosphorylation.
  L-Noradrenaline activates ADRB1/ADRB2/ADRB3.
  Nicotine activates ADRB1/ADRB2/ADRB3 and CHRNA9.
  CHRNA9 activates PIK3CD group.
  PIK3CD group activates RPS6KA6 group (RPS6KA6, RPS6KA1, RPS6KA2, RPS6KA3).
  AKT2/AKT3/AKT1 activates ESR1/ESR2 by phosphorylation.
  RPS6KA6 group activates ESR1/ESR2.
  4-(N-Nitrosomethylamino)-1-(3-pyridyl)-1-butanone activates ADRB1/ADRB2/ADRB3 and CHRNA9.
  Bisphenol A activates ESR1/ESR2.
  ESR1/ESR2 activates SRC.
  SRC activates HRAS/KRAS/NRAS.
  MAPK3/MAPK1 activates ESR1/ESR2 by phosphorylation.
  Estradiol-17beta activates ESR1/ESR2.
  Bisphenol A activates EGFR.
  EGFR activates GRB2.
  GRB2 activates SOS2/SOS1.
  SOS2/SOS1 activates HRAS/KRAS/NRAS.
  The complex of VDR/FOS/JUN + ESR1/ESR2 induces expression of CHRNA9 and CCND3.
  Arsenite/Sodium arsenite activates EGFR.
  EGFR activates PIK3CD group.
  AKT2/AKT3/AKT1 indirectly activates MTOR.
  MTOR inhibits EIF4EBP1 by phosphorylation.
  MTOR activates RPS6KB2/RPS6KB1 by phosphorylation.
  Progesterone activates PAQR7/PAQR8/PAQR5, PGR and AR.
  PAQR7/PAQR8/PAQR5 activates PIK3CD group.
  Medroxyprogesterone acetate activates PAQR7/PAQR8/PAQR5, the complex of PGR + SRC, PGR and AR.
  The complex of PGR + SRC activates PIK3CD group and GRB2.
  PGR induces expression of CCND1, TNFSF11, STAT5B/100998364 [STAT5A], BCL6, KLF5, KLF4, WNT1, NOTCH2 and JAG1.
  ESR1/ESR2 induces expression of EGF, FGF20 group (FGF20, FGF6, FGF10, FGF9, FGF16, FGF3, FGF4, FGF17, FGF18, FGF5, FGF8, 101019167 [FGF], 116275849 [FGF]) and DLL1/DLL3/DLL4.
  2,3,7,8-Tetrachlorodibenzodioxin activates AHR.
  Benzo[a]pyrene activates AHR.
  Hexachlorobenzene activates AHR.
  3,3',4,4',5-Pentachlorobiphenyl activates AHR.
  DDT activates NR1I3.
  The complex of AHR + ARNT induces expression of CYP1A1, CYP1B1, EPHX1 group (EPHX1, EPHX2, EPHX3, EPHX4), MGST2 group (MGST2, GSTA4, GSTO1, GSTO2, GSTM4, GSTM3, MGST3, MGST1, 100997115 [GST], 101001730 [GST], 101005127 [GST], 101013512 [GST], 101015137 [GST], 101015487 [GST], 101016081 [GST], 101016449 [GST], 103883727 [GST], 116273173 [GST]), UGT1A4 group (UGT1A4, UGT1A5A, UGT1A1, UGT1A6, UGT1A9, UGT1A7, UGT1A5B, UGT1A10B, UGT2B39, UGT2B42, UGT2B15, UGT2B44, UGT2B45, UGT2B4, UGT2A3, 101010645 [UGT], 101017012 [UGT]) and CYP2B6.
  Bis(2-ethylhexyl)phthalate activates PPARA.
  Di(2-ethylhexyl) adipate activates PPARA.
  Nafenopin activates PPARA.
  Clofibrate activates PPARA.
  Phenobarbital activates NR1I3.
  Gemfibrozil activates PPARA.
  Trichloroacetate activates PPARA.
  The complex of NR1I3 + RXRA/RXRB/RXRG induces expression of CYP2B6, CYP3A4 and CYP1A1/CYP1A2.
  PPARA binds RXRA/RXRB/RXRG.

Genes:
  UGT1A4 (100126698): UDP-glucuronosyltransferase 1-4 precursor [K00699; EC 2.4.1.17]
  UGT1A5A (100126700): UDP glycosyl transferase 1A5A precursor [K00699; EC 2.4.1.17]
  UGT1A1 (100126701): UDP-glucuronosyltransferase 1-1 precursor [K00699; EC 2.4.1.17]
  UGT1A6 (100126702): UDP-glucuronosyltransferase 1-6 [K00699; EC 2.4.1.17]
  UGT1A9 (100126703): UDP-glucuronosyltransferase 1-9 precursor [K00699; EC 2.4.1.17]
  UGT1A7 (100126705): UDP-glucuronosyltransferase 1-7 precursor [K00699; EC 2.4.1.17]
  UGT1A5B (100126761): UDP glycosyl transferase 1A5B precursor [K00699; EC 2.4.1.17]
  UGT1A10B (100126762): UDP glycosyl transferase 1A10B precursor [K00699; EC 2.4.1.17]
  UGT2B39 (100337517): UDP-glucuronosyltransferase 2B39 precursor [K00699; EC 2.4.1.17]
  UGT2B42 (100337521): UDP-glucuronosyltransferase 2B42 precursor [K00699; EC 2.4.1.17]
  UGT2B15 (100337522): UDP-glucuronosyltransferase 2B15 precursor [K00699; EC 2.4.1.17]
  UGT2B44 (100337523): UDP-glucuronosyltransferase 2B44 precursor [K00699; EC 2.4.1.17]
  UGT2B45 (100337524): UDP-glucuronosyltransferase 2B45 precursor [K00699; EC 2.4.1.17]
  101010645: LOW QUALITY PROTEIN: UDP-glucuronosyltransferase 1-3 [K00699; EC 2.4.1.17]
  101017012: UDP-glucuronosyltransferase 2A2 isoform X2 [K00699; EC 2.4.1.17]
  UGT2B4 (101019271): UDP-glucuronosyltransferase 2B30 isoform X1 [K00699; EC 2.4.1.17]
  UGT2A3 (101020325): UDP-glucuronosyltransferase 2A3 [K00699; EC 2.4.1.17]
  100997115: glutathione S-transferase Mu 5 isoform X2 [K00799; EC 2.5.1.18]
  MGST2 (101001165): microsomal glutathione S-transferase 2 isoform X2 [K00799; EC 2.5.1.18]
  101001730: glutathione S-transferase A3 isoform X1 [K00799; EC 2.5.1.18]
  GSTA4 (101003128): glutathione S-transferase A4 [K00799; EC 2.5.1.18]
  101005127: glutathione S-transferase A5 [K00799; EC 2.5.1.18]
  GSTO1 (101008775): glutathione S-transferase omega-1 [K00799; EC 2.5.1.18]
  GSTO2 (101009553): glutathione S-transferase omega-2 isoform X1 [K00799; EC 2.5.1.18]
  GSTM4 (101012891): glutathione S-transferase Mu 1 isoform X1 [K00799; EC 2.5.1.18]
  101013512: glutathione S-transferase Mu 2 isoform X1 [K00799; EC 2.5.1.18]
  GSTM3 (101014811): glutathione S-transferase Mu 3 isoform X2 [K00799; EC 2.5.1.18]
  101015137: glutathione S-transferase theta-4 [K00799; EC 2.5.1.18]
  101015487: glutathione S-transferase theta-2B [K00799; EC 2.5.1.18]
  101016081: glutathione S-transferase theta-1 isoform X1 [K00799; EC 2.5.1.18]
  101016449: glutathione S-transferase theta-4-like isoform X1 [K00799; EC 2.5.1.18]
  MGST3 (101016734): microsomal glutathione S-transferase 3 isoform X2 [K00799; EC 2.5.1.18]
  MGST1 (101022006): microsomal glutathione S-transferase 1 [K00799; EC 2.5.1.18]
  103883727: glutathione S-transferase alpha-4-like [K00799; EC 2.5.1.18]
  116273173: microsomal glutathione S-transferase 3-like [K00799; EC 2.5.1.18]
  PIK3CD (101002278): LOW QUALITY PROTEIN: phosphatidylinositol 4,5-bisphosphate 3-kinase catalytic subunit delta isoform [K00922; EC 2.7.1.153]
  PIK3CA (101004976): phosphatidylinositol 4,5-bisphosphate 3-kinase catalytic subunit alpha isoform isoform X1 [K00922; EC 2.7.1.153]
  PIK3CB (101008699): phosphatidylinositol 4,5-bisphosphate 3-kinase catalytic subunit beta isoform isoform X1 [K00922; EC 2.7.1.153]
  EPHX1 (101012773): epoxide hydrolase 1 [K01253; EC 3.3.2.9]
  BAD (101012551): bcl2-associated agonist of cell death [K02158]
  BCL2 (101026183): apoptosis regulator Bcl-2 isoform X3 [K02161]
  CDC6 (101020075): cell division control protein 6 homolog [K02213]
  NFKB1 (101026781): nuclear factor NF-kappa-B p105 subunit isoform X6 [K02580]
  PIK3R1 (100510873): phosphatidylinositol 3-kinase regulatory subunit alpha isoform X4 [K02649]
  PIK3R3 (101002971): phosphatidylinositol 3-kinase regulatory subunit gamma isoform X1 [K02649]
  PIK3R2 (101009981): phosphatidylinositol 3-kinase regulatory subunit beta [K02649]
  PRKCA (101016532): protein kinase C alpha type isoform X4 [K02677; EC 2.7.11.13]
  HRAS (101002992): GTPase HRas isoform X2 [K02833]
  SOS2 (101003749): son of sevenless homolog 2 isoform X1 [K03099]
  SOS1 (101022024): son of sevenless homolog 1 isoform X1 [K03099]
  WNT1 (101013629): proto-oncogene Wnt-1 [K03209]
  HSP90AB1 (101000592): heat shock protein HSP 90-beta [K04079]
  HSP90AA1 (101008161): heat shock protein HSP 90-alpha [K04079]
  ADRB1 (110740390): beta-1 adrenergic receptor [K04141]
  ADRB2 (101001177): beta-2 adrenergic receptor [K04142]
  ADRB3 (110740414): adrenergic receptor beta-3 [K04143]
  CACNA1A (101013922): voltage-dependent P/Q-type calcium channel subunit alpha-1A isoform X1 [K04344]
  PRKACA (101020553): cAMP-dependent protein kinase catalytic subunit alpha isoform X2 [K04345; EC 2.7.11.11]
  PRKACB (101026251): cAMP-dependent protein kinase catalytic subunit beta isoform X15 [K04345; EC 2.7.11.11]
  PRKACG (101026282): cAMP-dependent protein kinase catalytic subunit gamma [K04345; EC 2.7.11.11]
  EGF (101026665): LOW QUALITY PROTEIN: pro-epidermal growth factor [K04357]
  FGF20 (101003408): fibroblast growth factor 20 [K04358]
  FGF6 (101005767): fibroblast growth factor 6 [K04358]
  FGF10 (101006530): fibroblast growth factor 10 [K04358]
  FGF9 (101011173): fibroblast growth factor 9 [K04358]
  FGF16 (101012136): fibroblast growth factor 16 [K04358]
  FGF3 (101018520): fibroblast growth factor 3 [K04358]
  101019167: fibroblast growth factor [K04358]
  FGF4 (101019224): fibroblast growth factor 4 [K04358]
  FGF17 (101022229): fibroblast growth factor 17 [K04358]
  FGF18 (101022673): fibroblast growth factor 18 [K04358]
  FGF5 (101024074): fibroblast growth factor 5 isoform X1 [K04358]
  FGF8 (116269385): fibroblast growth factor 8 [K04358]
  116275849: fibroblast growth factor [K04358]
  EGFR (101003588): epidermal growth factor receptor isoform X1 [K04361; EC 2.7.10.1]
  GRB2 (101002675): growth factor receptor-bound protein 2 [K04364]
  RAF1 (101009029): RAF proto-oncogene serine/threonine-protein kinase isoform X1 [K04366; EC 2.7.11.1]
  MAP2K1 (101008394): dual specificity mitogen-activated protein kinase kinase 1 isoform X1 [K04368; EC 2.7.12.2]
  MAP2K2 (101004074): dual specificity mitogen-activated protein kinase kinase 2 isoform X1 [K04369; EC 2.7.12.2]
  MAPK3 (101006756): mitogen-activated protein kinase 3 isoform X1 [K04371; EC 2.7.11.24]
  MAPK1 (101012041): mitogen-activated protein kinase 1 [K04371; EC 2.7.11.24]
  RPS6KA6 (100999336): ribosomal protein S6 kinase alpha-6 isoform X1 [K04373; EC 2.7.11.1]
  RPS6KA1 (101019087): ribosomal protein S6 kinase alpha-1 isoform X1 [K04373; EC 2.7.11.1]
  RPS6KA2 (101022792): LOW QUALITY PROTEIN: ribosomal protein S6 kinase alpha-2 [K04373; EC 2.7.11.1]
  RPS6KA3 (101024572): ribosomal protein S6 kinase alpha-3 isoform X2 [K04373; EC 2.7.11.1]
  ATF4 (101013627): cyclic AMP-dependent transcription factor ATF-4 [K04374]
  MYC (101000645): myc proto-oncogene protein [K04377]
  FOS (101021141): proto-oncogene c-Fos isoform X1 [K04379]
  ARRB1 (101000328): beta-arrestin-1 isoform X1 [K04439]
  ARRB2 (101014965): LOW QUALITY PROTEIN: beta-arrestin-2 [K04439]
  JAK2 (101007171): tyrosine-protein kinase JAK2 isoform X4 [K04447; EC 2.7.10.2]
  JUN (101010894): transcription factor AP-1 [K04448]
  ATF2 (101011350): cyclic AMP-dependent transcription factor ATF-2 isoform X1 [K04450]
  AKT2 (100381179): RAC-beta serine/threonine-protein kinase [K04456; EC 2.7.11.1]
  AKT3 (100997634): RAC-gamma serine/threonine-protein kinase isoform X1 [K04456; EC 2.7.11.1]
  AKT1 (101000402): RAC-alpha serine/threonine-protein kinase isoform X1 [K04456; EC 2.7.11.1]
  CCND1 (101019923): G1/S-specific cyclin-D1 [K04503]
  GNAI3 (101011013): guanine nucleotide-binding protein G(i) subunit alpha [K04630]
  GNAI2 (101011251): guanine nucleotide-binding protein G(i) subunit alpha-2 isoform X1 [K04630]
  GNAI1 (101020528): guanine nucleotide-binding protein G(i) subunit alpha-1 isoform X1 [K04630]
  101006785: guanine nucleotide-binding protein G(s) subunit alpha [K04632]
  103887915: guanine nucleotide-binding protein G(s) subunit alpha [K04632]
  RPS6KB2 (101012071): ribosomal protein S6 kinase beta-2 isoform X1 [K04688; EC 2.7.11.1]
  RPS6KB1 (101024761): ribosomal protein S6 kinase beta-1 isoform X1 [K04688; EC 2.7.11.1]
  STAT3 (100998929): signal transducer and activator of transcription 3 isoform X9 [K04692]
  100998457: LOW QUALITY PROTEIN: baculoviral IAP repeat-containing protein 8 [K04725; EC 2.3.2.27]
  XIAP (101022825): E3 ubiquitin-protein ligase XIAP [K04725; EC 2.3.2.27]
  RELA (101017078): transcription factor p65 isoform X1 [K04735]
  CHRNA3 (101001308): neuronal acetylcholine receptor subunit alpha-3 [K04805]
  CHRNA4 (101014913): neuronal acetylcholine receptor subunit alpha-4 isoform X2 [K04806]
  CHRNA7 (101006072): neuronal acetylcholine receptor subunit alpha-7 isoform X1 [K04809]
  CHRNA9 (101011881): nicotinic acetylcholine receptor alpha-9 [K04810]
  CHRNB2 (101026486): neuronal acetylcholine receptor subunit beta-2 isoform X2 [K04813]
  CHRNB4 (101002364): neuronal acetylcholine receptor subunit beta-4 [K04815]
  CACNA1C (101026237): voltage-dependent L-type calcium channel subunit alpha-1C isoform X7 [K04850]
  CACNA1D (101002070): voltage-dependent L-type calcium channel subunit alpha-1D isoform X6 [K04851]
  CACNA1F (101019865): voltage-dependent L-type calcium channel subunit alpha-1F [K04853]
  CACNA1S (101025213): voltage-dependent L-type calcium channel subunit alpha-1S isoform X1 [K04857]
  VEGFA (100510872): vascular endothelial growth factor A isoform X1 [K05448]
  TNFSF11 (101026064): tumor necrosis factor ligand superfamily member 11 [K05473]
  SRC (101025530): proto-oncogene tyrosine-protein kinase Src isoform X1 [K05704; EC 2.7.10.2]
  DLL1 (101006284): delta-like protein 1 [K06051]
  DLL3 (101008609): LOW QUALITY PROTEIN: delta-like protein 3 [K06051]
  DLL4 (101021496): delta-like protein 4 [K06051]
  JAG1 (101005762): protein jagged-1 [K06052]
  RB1 (101017005): retinoblastoma-associated protein [K06618]
  CDC25A (101017438): M-phase inducer phosphatase 1 isoform X1 [K06645; EC 3.1.3.48]
  MTOR (101015041): serine/threonine-protein kinase mTOR isoform X2 [K07203; EC 2.7.11.1]
  EIF4EBP1 (100998866): eukaryotic translation initiation factor 4E-binding protein 1 [K07205]
  IKBKE (101001355): inhibitor of nuclear factor kappa-B kinase subunit epsilon isoform X2 [K07211; EC 2.7.11.10]
  PPARA (101011461): peroxisome proliferator-activated receptor alpha isoform X2 [K07294]
  CYP1A1 (101001307): cytochrome P450 1A1 [K07408; EC 1.14.14.1]
  CYP1A2 (101002117): cytochrome P450 1A2 [K07409; EC 1.14.14.1]
  CYP1B1 (101014578): cytochrome P450 1B1 isoform X2 [K07410; EC 1.14.14.1]
  KRAS (101017528): GTPase KRas isoform X2 [K07827]
  NRAS (101026253): GTPase NRas isoform X2 [K07828]
  ADCY1 (100998237): adenylate cyclase type 1 [K08041; EC 4.6.1.1]
  ADCY2 (101006754): adenylate cyclase type 2 isoform X1 [K08042; EC 4.6.1.1]
  ADCY3 (101006469): adenylate cyclase type 3 isoform X1 [K08043; EC 4.6.1.1]
  ADCY4 (101021139): adenylate cyclase type 4 isoform X1 [K08044; EC 4.6.1.1]
  ADCY5 (101014828): adenylate cyclase type 5 [K08045; EC 4.6.1.1]
  ADCY6 (101008785): adenylate cyclase type 6 isoform X3 [K08046; EC 4.6.1.1]
  ADCY7 (101000833): adenylate cyclase type 7 isoform X1 [K08047; EC 4.6.1.1]
  ADCY8 (101007115): adenylate cyclase type 8 isoform X3 [K08048; EC 4.6.1.1]
  ADCY9 (101004325): adenylate cyclase type 9 isoform X2 [K08049; EC 4.6.1.1]
  RXRA (101012079): retinoic acid receptor RXR-alpha isoform X3 [K08524]
  RXRB (101021005): retinoic acid receptor RXR-beta isoform X2 [K08525]
  RXRG (101015058): retinoic acid receptor RXR-gamma isoform X1 [K08526]
  VDR (101026835): vitamin D3 receptor [K08539]
  NR1I3 (101002879): constitutive androstane receptor [K08541]
  ESR1 (100303417): estrogen receptor [K08550]
  ESR2 (100303418): estrogen receptor beta [K08551]
  PGR (100303420): progesterone receptor [K08556]
  AR (101020931): androgen receptor isoform X1 [K08557]
  EPHX2 (101025043): bifunctional epoxide hydrolase 2 isoform X1 [K08726; EC 3.3.2.10, 3.1.3.76]
  BIRC5 (101006161): baculoviral IAP repeat-containing protein 5 [K08731]
  CREB5 (101007514): cyclic AMP-responsive element-binding protein 5 isoform X4 [K09047]
  CREB3L2 (101004296): cyclic AMP-responsive element-binding protein 3-like protein 2 isoform X1 [K09048]
  CREB3L3 (101004434): cyclic AMP-responsive element-binding protein 3-like protein 3 isoform X1 [K09048]
  CREB3L1 (101008452): cyclic AMP-responsive element-binding protein 3-like protein 1 [K09048]
  CREB3L4 (101017891): cyclic AMP-responsive element-binding protein 3-like protein 4 isoform X1 [K09048]
  CREB3 (101020406): cyclic AMP-responsive element-binding protein 3 [K09048]
  AHR (101026285): aryl hydrocarbon receptor [K09093]
  ARNT (101022512): aryl hydrocarbon receptor nuclear translocator isoform X3 [K09097]
  KLF5 (101001621): krueppel-like factor 5 [K09206]
  HSP90B1 (101015403): endoplasmin [K09487]
  CCND3 (100137215): G1/S-specific cyclin-D3 [K10152]
  100998364: signal transducer and activator of transcription 5A [K11223]
  STAT5B (101000002): signal transducer and activator of transcription 5B isoform X1 [K11224]
  KPNB1 (101017582): importin subunit beta-1 [K14293]
  KPNA6 (101002627): importin subunit alpha-7 isoform X3 [K15042]
  KPNA5 (101015101): importin subunit alpha-6 isoform X1 [K15042]
  101007523: importin subunit alpha-1 [K15043]
  KPNA7 (101017690): importin subunit alpha-8 isoform X1 [K15043]
  KPNA2 (101023358): importin subunit alpha-1 isoform X1 [K15043]
  BCL6 (101019119): B-cell lymphoma 6 protein isoform X1 [K15618]
  PTGES3 (101016342): prostaglandin E synthase 3 [K15730; EC 5.3.99.3]
  E2F1 (101000533): transcription factor E2F1 [K17454]
  CYP3A4 (101026757): cytochrome P450 3A8 isoform X1 [K17689; EC 1.14.13.32, 1.14.14.55, 1.14.14.56, 1.14.14.57, 1.14.14.73, 1.14.14.-]
  CYP2B6 (101001292): cytochrome P450 2B6 [K17709; EC 1.14.14.-]
  AIPL1 (101005810): AH receptor-interacting protein [K17767]
  AIP (101009817): AH receptor-interacting protein [K17767]
  KLF4 (101018765): Krueppel-like factor 4 isoform X2 [K17846]
  FGF2 (101003965): fibroblast growth factor 2 isoform X1 [K18497]
  PRKCB (101009865): protein kinase C beta type isoform X1 [K19662; EC 2.7.11.13]
  PRKCG (100137333): protein kinase C gamma type [K19663; EC 2.7.11.13]
  NOTCH2 (101024262): neurogenic locus notch homolog protein 2 isoform X1 [K20994]
  EPHX3 (101003613): epoxide hydrolase 3 [K22368; EC 3.3.2.10]
  EPHX4 (101003670): epoxide hydrolase 4 [K22369; EC 3.3.-.-]
  KPNA4 (101018411): importin subunit alpha-3 isoform X3 [K23583]
  KPNA3 (101027014): importin subunit alpha-4 isoform X1 [K23583]
  KPNA1 (101008334): importin subunit alpha-5 isoform X1 [K23940]
  PAQR7 (101007243): membrane progestin receptor alpha [K25039]
  PAQR8 (100999556): membrane progestin receptor beta [K25040]
  PAQR5 (100999451): membrane progestin receptor gamma [K25041]

This pathway is Chemical carcinogenesis - receptor activation - Papio anubis (olive baboon).
KEGG pathway panu05207
Class: Human Diseases > Cancer: overview
